violaxanthin, antheraxanthin and zeaxanthin interconversion

Organism: Brassica oleracea var. capitata
Source: Boleracea_capitataCyc enzyme list, placed on PMN pathways by enzyme name (computationally predicted pathway/genome database)

Steps:
1. H+ + antheraxanthin + L-ascorbate => zeaxanthin + dehydroascorbate + H2O (EC 1.10.99.3; RXN-7985)
   enzyme: violaxanthin de-epoxidase, encoded by Bol041221
   follows step 2
2. zeaxanthin + 2 reduced ferredoxin [iron-sulfur] cluster + 2 H+ + dioxygen => antheraxanthin + 2 oxidized ferredoxin [iron-sulfur] cluster + H2O (EC 1.14.13.90; RXN-7978)
   enzyme: zeaxanthin epoxidase, encoded by Bol044780, Bol028276, Bol019241, Bol016553, Bol027222
3. H+ + violaxanthin + L-ascorbate => antheraxanthin + dehydroascorbate + H2O (EC 1.10.99.3; RXN-7984)
   enzyme: violaxanthin de-epoxidase, encoded by Bol041221
   follows step 4
4. antheraxanthin + 2 reduced ferredoxin [iron-sulfur] cluster + 2 H+ + dioxygen => violaxanthin + 2 oxidized ferredoxin [iron-sulfur] cluster + H2O (EC 1.14.13.90; RXN-7979)
   enzyme: antheraxanthin epoxidase, encoded by Bol044780, Bol028276, Bol019241, Bol016553, Bol027222
   follows step 2

Genes (6): Bol041221, Bol044780, Bol028276, Bol019241, Bol016553, Bol027222

Identifier: PWY-5945
Synonyms: xanthophyll cycle; VAZ cycle; violaxanthin, antheraxanthin and zeaxanthin cycle
Pathway class: C40 Carotenoid Biosynthesis; Metabolite Interconversion
Part of: superpathway of carotenoid biosynthesis in plants
Evidence in the reference record: computational, experimental
References: PMID 12237386

Summary (from the reference record of this pathway):
General information: Carotenoids with cyclic ends are integral constituents of plants, algae and cyanobacteria photosynthetic reaction centers. Animals, including humans, cannot synthesize carotenoids, although they are an essential source of retinoids and vitamin A. These isoprenoids pigments are lipid-soluble and are involved in a variety of functions including: protection against photooxidative stress through energy-dissipation of excess light absorbed by the antenna pigments; light-harvest for photosynthesis; the prominent lutein, as well as zeaxanthin, are involved in the reduction of cataract and macular degeneration; others are exploited as coloring agents in flowers and fruits to attract pollinators (and in industry as food colorant) and agents of seed dispersal; finally they are precursors for the plant growth hormone abscisic acid and vitamin A (for a succinct review of the applications of carotenoids, see [PMID 15012246]). Carotenoids are C40 isoprenoids which consist of eight isoprene units and can be divided in two major groups: carotene and xanthophylls. Carotenes are linear or cyclized hydrocarbons such as lycopene, α-carotene and β-carotene. Xanthophylls are oxygenated derivatives (epoxy, keto or hydroxyl groups) of carotenes; for example: lutein, zeaxanthin. The carotenoid composition varies from species to species; the concentration and composition of xanthophylls are affected by light intensity and the accumulation of specific carotenoids in fruit and flower chromoplasts is a highly, developmentally regulated process [PMID 12232210, 8485401]. Important carotenoids variations are observed during fruit ripening (for review, see [PMID 10205893]). Higher plant chloroplasts typically accumulate lutein, β-carotene, violaxanthin and neoxanthin in the thylakoid membrane-bound photosystems [PMID 1885603]. β-Carotene is generally found in the reaction center where it plays a critical photoprotective role by quenching triplet chlorophyll and singlet oxygen, and can undergo rapid degradation during photooxidation. Adjacent to the reaction centers, in the core complex proteins, β-carotene and lutein can be found [PMID 1885603, 8444169]. Finally, the surrounding antenna complexes contain xanthophylls (lutein, violaxanthin and neoxanthin) [PMID 1885603, 8444169]. In the chromoplasts of ripening fruits and flower petals, and in the chloroplasts of senescing leaves, the carotenoids are found in membranes or in oil bodies or other structures within the stroma. This pathway: The epoxidation reaction of the xanthophyll cycle consists of the conversion of zeaxanthin to antheraxanthin and violaxanthin and is carried out by the zeaxanthin epoxidase. The isolated cDNA for this enzyme from tobacco was used to identify potential epoxidases of other plants. It has been demonstrated that in Arabidopsis plants defective in osmotic stress-regulated gene induction the LOS6/ABA1 gene encodes a zeaxanthin epoxidase that functions in ABA biosynthesis [PMID 11779861].
